Pathway: Phosphotransferase system (PTS) - Deinococcus geothermalis
KEGG pathway dge02060
Organism: Deinococcus geothermalis (Prokaryotes > Bacteria > Deinococcota > Deinococcus)
Projected from a reference pathway through KEGG orthologs, so not all of it need apply to this organism.
Class: Environmental Information Processing > Membrane transport

The phosphoenolpyruvate (PEP)-dependent phosphotransferase system (PTS) is a major mechanism used by bacteria for uptake of carbohydrates, particularly hexoses, hexitols, and disaccharides, where the source of energy is from PEP. The PTS consists of two general components, enzyme I (EI) and histidine phosphocarrier protein (HPr), and of membrane-bound sugar specific permeases (enzymes II). Each enzyme II (EII) complex consists of one or two hydrophobic integral membrane domains (domains C and D) and two hydrophilic domains (domains A and B). EII complexes may exist as distinct proteins or as a single multidomain protein. The PTS catalyzes the uptake of carbohydrates and their conversion into their respective phosphoesters during transport. There are four successive phosphoryl transfers in the PTS. Initial autophosphorylation of EI, using PEP as a substrate, is followed by transfer of the phosphoryl group from EI to HPr. EIIA catalyzes the self-phosphoryl transfer from HPr after which the phosphoryl group is transferred to histidine or cysteine residues of EIIB. The sugar is transported through the membrane-bound EIIC and is phosphorylated by the appropriate sugar-specific EIIB.

## Interactions and regulation (reference wiring, genes placed by orthology)
* Dgeo_2622 [ptsI] activates Dgeo_2621 [ptsH] by phosphorylation.
* Dgeo_2621 [ptsH] activates Dgeo_2620 [ptsG] by phosphorylation.
* Dgeo_2620 [ptsG] is linked to D-Glucose 6-phosphate (relation type not given).
* Dgeo_2622 [ptsI] activates Dgeo_2173 [fruB]/Dgeo_2621 [ptsH] by phosphorylation.
* Dgeo_2173 [fruB]/Dgeo_2621 [ptsH] activates Dgeo_2175 [fruA] by phosphorylation.
* Dgeo_2174 [fruK] is linked to beta-D-Fructose 1,6-bisphosphate (relation type not given).
* D-Glucose/D-Glucoside is linked to Dgeo_2620 [ptsG] (relation type not given).

## Genes
* Dgeo_2622: Phosphoenolpyruvate-protein phosphotransferase [K08483; EC 2.7.3.9]
* Dgeo_2621: Phosphotransferase system HPr-related protein [K02784]
* Dgeo_2620: PTS system D-glucose-specific IIB component, Glc family / PTS system D-glucose-specific IIC component, Glc family / PTS system D-glucose-specific IIA component, Glc family [K20118; EC 2.7.1.199]
* Dgeo_2173: Phosphocarrier protein HPr / PTS system D-fructose-specific IIA component (F1P-forming), Frc family [K23993; EC 2.7.3.9, 2.7.1.202]
* Dgeo_2175: PTS system D-fructose-specific IIC component (F1P-forming), Frc family / PTS system D-fructose-specific IIB component (F1P-forming), Frc family [K02770; EC 2.7.1.202]
* Dgeo_2174: fructose-1-phosphate kinase [K00882; EC 2.7.1.56]
